Interleukin-9 signaling

Organism: Sus scrofa
Source: Reactome R-SSC-8985947; GO: interleukin-9-mediated signaling pathway (GO:0038113)

Inferred computationally, by protein orthology, from the curated human pathway; names of forms and residue numbers follow that pathway's proteins.

References, PMID: 26976761, 20020328, 25297818, 1376929, 7718508

Parent pathway: Interleukin-2 family signaling

Steps, following the curated links (steps without a link are placed after those that make their inputs):

Step 1. JAK3 binds JAK3 inhibitors
Reaction: JAK3 inhibitors + JAK3 -> JAK3:JAK3 inhibitors
Compartment: cytosol
Where:
  JAK3 inhibitors = any of LY3009104, ACP-196, INC424, CP-690550, ibrutinib
  LY3009104 = baricitinib [Guide to Pharmacology:7792]
  ACP-196 = acalabrutinib [Guide to Pharmacology:8912]
  INC424 = ruxolitinib [Guide to Pharmacology:5688]
  CP-690550 = tofacitinib [Guide to Pharmacology:5677]
  ibrutinib = ibrutinib [Guide to Pharmacology:6912]
  JAK3:JAK3 inhibitors = complex of JAK3 inhibitors, JAK3
References, PMID: 14593182, 31918398, 32278797, 29139090, 32032529, 21105711, 24417533

Step 2. IL2RG binds JAK3
Reaction: IL2RG [plasma membrane] + JAK3 [cytosol] -> IL2RG:JAK3 [plasma membrane]
Inhibited by: JAK3:JAK3 inhibitors [cytosol]
Where:
  IL2RG:JAK3 = complex of IL2RG, JAK3
References, PMID: 7973658, 9553136, 9192665, 7973659, 7514277, 11741532
Leads to: step 4
Leads on, in another pathway, to: Interleukin-2: IL2 receptor alpha:beta binds IL2 receptor gamma subunit (in Interleukin-2 signaling); IL15 binds IL2RB:JAK1 and IL2RG:JAK3 (in Interleukin-15 signaling); IL7:IL7R:JAK1 binds IL2RG:JAK3 (in Interleukin-7 signaling); IL4:IL4R:JAK2 binds IL2RG:JAK3 (in Interleukin-4 and Interleukin-13 signaling); IL21:IL21R:JAK1 binds IL2RG:JAK3 (in Interleukin-21 signaling)

Step 3. IL9R binds JAK1
Reaction: IL9R [plasma membrane] + JAK1 [cytosol] -> IL9R:JAK1 [plasma membrane]
Where:
  IL9R:JAK1 = complex of IL9R, JAK1
References, PMID: 8756628, 9261146, 1662392
Leads to: step 4

Step 4. IL9 binds IL9R:JAK1 and IL2RG:JAK3
Reaction: IL9 [extracellular region] + IL9R:JAK1 [plasma membrane] + IL2RG:JAK3 [plasma membrane] -> IL9:IL9R:JAK1:IL2RG:JAK3 [plasma membrane]
Where:
  IL9:IL9R:JAK1:IL2RG:JAK3 = complex of IL9, IL9R:JAK1, IL2RG:JAK3
References, PMID: 25297818, 1376929, 7718508, 21439476
Leads to: step 5

Step 5. IL9:IL9R:JAK1:IL2RG:JAK3 phosphorylates JAK3
Reaction: IL9:IL9R:JAK1:IL2RG:JAK3 [plasma membrane] + 3 ATP [cytosol] -> 3 ADP [cytosol] + IL9:IL9R:JAK1:IL2RG:p-Y904,939-JAK3 [plasma membrane]
Where:
  IL9:IL9R:JAK1:IL2RG:p-Y904,939-JAK3 = complex of IL9, IL9R:JAK1, IL2RG:p-Y904,939-JAK3
  IL2RG:p-Y904,939-JAK3 = complex of IL2RG, p-Y904,939-JAK3
  p-Y904,939-JAK3: with O4'-phospho-L-tyrosine at 904, O4'-phospho-L-tyrosine at 939
References, PMID: 8756628, 18250158, 8022485, 7929391, 7544789, 21439476
Leads to: step 6

Step 6. IL9R is phosphorylated by IL9:IL9R:JAK1:IL2RG:p-Y904,939-JAK3
Reaction: ATP [cytosol] + IL9:IL9R:JAK1:IL2RG:p-Y904,939-JAK3 [plasma membrane] -> ADP [cytosol] + IL9:p-Y407-IL9R:JAK1:IL2RG:p-904,939-JAK3 [plasma membrane]
Where:
  IL9:p-Y407-IL9R:JAK1:IL2RG:p-904,939-JAK3 = complex of IL9, p-Y407-IL9R:JAK1, IL2RG:p-Y904,939-JAK3
  p-Y407-IL9R:JAK1 = complex of JAK1, phospho-IL9R
  phospho-IL9R: with O4'-phospho-L-tyrosine at 407
References, PMID: 8756628, 9535918
Leads to: step 7

Step 7. STAT1, STAT3 or STAT5 bind IL9:p-Y407-IL9R:JAK1:IL2RG:p-904,939-JAK3
Reaction: STATs [cytosol] + IL9:p-Y407-IL9R:JAK1:IL2RG:p-904,939-JAK3 [plasma membrane] -> IL9:p-Y407-IL9R:JAK1:IL2RG:p-904,939-JAK3:STAT1,STAT3,STAT5A,STAT5B [plasma membrane]
Where:
  STATs = any of STAT1, STAT5A, STAT5B, Homologues of STAT3
  Homologues of STAT3 = any of STAT3
  IL9:p-Y407-IL9R:JAK1:IL2RG:p-904,939-JAK3:STAT1,STAT3,STAT5A,STAT5B = complex of STATs, IL9:p-Y407-IL9R:JAK1:IL2RG:p-904,939-JAK3
References, PMID: 8756628, 9535918, 10464327
Leads to: step 8

Step 8. IL9:p-Y116-IL9R:JAK1:IL2RG:p-904,939-JAK3:STAT3 phosphorylates STAT1, STAT3 or STAT5
Reaction: IL9:p-Y407-IL9R:JAK1:IL2RG:p-904,939-JAK3:STAT1,STAT3,STAT5A,STAT5B [plasma membrane] + ATP [cytosol] -> ADP [cytosol] + IL9:p-Y407-IL9R:JAK1:IL2RG:p-904,939-JAK3:p-Y701-STAT1,p-Y705-STAT3,p-Y649-STAT5 [plasma membrane]
Where:
  IL9:p-Y407-IL9R:JAK1:IL2RG:p-904,939-JAK3:p-Y701-STAT1,p-Y705-STAT3,p-Y649-STAT5 = complex of p-Y701-STAT1,p-Y705-STAT3,p-Y694-STAT5A,p-STAT5B, IL9:p-Y407-IL9R:JAK1:IL2RG:p-904,939-JAK3
  p-Y701-STAT1,p-Y705-STAT3,p-Y694-STAT5A,p-STAT5B = any of phospho-STAT1(2-750) {O4'-phospho-L-tyrosine at 701}, Homologues of p-Y705-STAT3, p-Y694-STAT5A, p-STAT5B
  Homologues of p-Y705-STAT3 = any of phospho-STAT3(1-770) {O4'-phospho-L-tyrosine at 705}
  p-Y694-STAT5A, p-STAT5B = any of phospho-STAT5A, phospho-stat5B (STAT5B) {phosphorylated residue}
  phospho-STAT5A: with O4'-phospho-L-tyrosine at 694
References, PMID: 25297818, 20169197, 11306517
Leads to: step 9

Step 9. IL9:p-Y407-IL9R:JAK1:IL2RG:p-904,939-JAK3:p-Y705-STAT3 dissociates from p-Y-STAT1, p-Y705-STAT3, p-STAT5
Reaction: IL9:p-Y407-IL9R:JAK1:IL2RG:p-904,939-JAK3:p-Y701-STAT1,p-Y705-STAT3,p-Y649-STAT5 [plasma membrane] -> p-Y701-STAT1,p-Y705-STAT3,p-Y694-STAT5A,p-STAT5B [cytosol] + IL9:p-Y407-IL9R:JAK1:IL2RG:p-904,939-JAK3 [plasma membrane]
References, PMID: 10919676, 12209125, 8756628, 20169197, 11306517
Leads to: step 13, step 10, step 12

Step 10. p-Y701-STAT1 binds p-Y705-STAT3
Reaction: phospho-STAT1(2-750) {O4'-phospho-L-tyrosine at 701} + Homologues of p-Y705-STAT3 -> p-Y701-STAT1:p-Y705-STAT3
Compartment: cytosol
Where:
  p-Y701-STAT1:p-Y705-STAT3 = complex of phospho-STAT1(2-750) {O4'-phospho-L-tyrosine at 701}, Homologues of p-Y705-STAT3
References, PMID: 9535918
Leads to: step 11

Step 11. p-Y701-STAT1:p-Y705-STAT3 translocates from the cytosol to the nucleus
Reaction: p-Y701-STAT1:p-Y705-STAT3 [cytosol] -> p-Y701-STAT1:p-Y705-STAT3 [nucleoplasm]
References, PMID: 15294996, 20169197, 10562299, 10464327, 7775604

Step 12. p-Y701-STAT1 dimerizes
Reaction: 2 phospho-STAT1(2-750) {O4'-phospho-L-tyrosine at 701} -> p-Y-STAT1 dimer
Compartment: cytosol
Where:
  p-Y-STAT1 dimer = complex of 2 phospho-STAT1(2-750) {O4'-phospho-L-tyrosine at 701}
References, PMID: 9535918, 18591661
Follows, from another pathway: Phosphorylation of STAT1 on tyrosine-701 is enhanced by p-S172-IKBKE (in Turbulent (oscillatory, disturbed) flow shear stress activates signaling by PIEZO1 and integrins in endothelial cells)
Leads on, in another pathway, to: p-Y701-STAT1 dimer translocates from the cytosol to the nucleus (in Turbulent (oscillatory, disturbed) flow shear stress activates signaling by PIEZO1 and integrins in endothelial cells)

Step 13. p-Y694-STAT5A, p-STAT5B dimerizes
Reaction: 2 p-Y694-STAT5A, p-STAT5B -> p-STAT5A,p-STAT5B dimer
Compartment: cytosol
Where:
  p-STAT5A,p-STAT5B dimer = complex of 2 p-Y694-STAT5A, p-STAT5B
References, PMID: 9535918, 12915721

Genes (9): IL2RG, IL9, IL9R, JAK1, JAK3, STAT1, STAT3, STAT5A, STAT5B